Glycolysis in Kushneria phyllosphaerae

Class: Carbohydrate degradation. Proteins placed by automatic annotation (unreviewed entries).

Sub-pathway: D-glyceraldehyde 3-phosphate and glycerone phosphate from D-glucose
Step 2 of 4: glucose-6-phosphate isomerase (EC 5.3.1.9). Genes: pgi (KSP9073_02515, A0A2R8CNK7)
  alpha-D-glucose 6-phosphate = beta-D-fructose 6-phosphate [RHEA:11816]
Step 3 of 4: diphosphate--fructose-6-phosphate 1-phosphotransferase (EC 2.7.1.90). Genes: pfp (KSP9073_01256, A0A2R8CKA7)
  beta-D-fructose 6-phosphate + diphosphate = beta-D-fructose 1,6-bisphosphate + phosphate + H(+) [RHEA:13613]

Sub-pathway: D-glyceraldehyde 3-phosphate from glycerone phosphate
Step 1 of 1: triose-phosphate isomerase (EC 5.3.1.1). Genes: tpiA (KSP9073_00041, A0A2R8CGL5), pgk (KSP9073_03356, A0A2R8CQX7)
  D-glyceraldehyde 3-phosphate = dihydroxyacetone phosphate [RHEA:18585]

Sub-pathway: pyruvate from D-glyceraldehyde 3-phosphate
Step 2 of 5: phosphoglycerate kinase (EC 2.7.2.3). Genes: pgk (KSP9073_00044, A0A2R8CH10)
  (2R)-3-phosphoglycerate + ATP = (2R)-3-phospho-glyceroyl phosphate + ADP [RHEA:14801]
Step 3 of 5: phosphoglycerate mutase (2,3-diphosphoglycerate-dependent) (EC 5.4.2.11); phosphoglycerate mutase (2,3-diphosphoglycerate-independent) (EC 5.4.2.12). Genes: gpmI (KSP9073_00612, A0A2R8CIA2)
  (2R)-2-phosphoglycerate = (2R)-3-phosphoglycerate [RHEA:15901]
Step 4 of 5: phosphopyruvate hydratase (EC 4.2.1.11). Genes: eno2 (KSP9073_00465, A0A2R8CHS5), eno (KSP9073_01863, A0A2R8CLW6)
  (2R)-2-phosphoglycerate = phosphoenolpyruvate + H2O [RHEA:10164]
Step 5 of 5: pyruvate kinase (EC 2.7.1.40). Genes: pykA (KSP9073_01236, A0A2R8CK86)
  pyruvate + ATP = phosphoenolpyruvate + ADP + H(+) [RHEA:18157]
